Glycerol degradation via glycerol kinase pathway in Planoprotostelium fungivorum

Class: Polyol metabolism. Proteins placed by automatic annotation (unreviewed entries).

Other members. Genes: PROFUN_13078 (A0A2P6N5I7), PROFUN_02012 (A0A2P6NB49)
